Organism: Rattus norvegicus
EC: 3.1.3.-

## Reactions catalysed
Sphinganine 1-phosphate + Adenosine diphosphate => Sphinganine + Adenosine triphosphate
Sphingosine 1-phosphate + Adenosine diphosphate => Sphingosine + Adenosine triphosphate
Ceramide (d18:1/18:0) => CerP(d18:1/18:0)

## Function
Specifically dephosphorylates sphingosine 1-phosphate (S1P), dihydro-S1P, and phyto-S1P. Does not act on ceramide 1-phoshate, lysophosphatidic acid or phosphatidic acid. Regulates the intracellular levels of the bioactive sphingolipid metabolite S1P that regulates diverse biological processes acting both as an extracellular receptor ligand or as an intracellular second messenger (By similarity). Involved in efficient ceramide synthesis from exogenous sphingoid bases. Converts S1P to sphingosine, which is readily metabolized to ceramide via ceramide synthase. In concert with sphingosine kinase 2 (SphK2), recycles sphingosine into ceramide though a phosphorylation/dephosphorylation cycle. Regulates intracellular ceramide levels, which in turn regulate apoptosis (By similarity). Via S1P levels, modulates resting tone, intracellular Ca(2+) and myogenic vasoconstriction in resistance arteries. Also involved in unfolded protein response (UPR) and ER stress-induced autophagy via regulation of intracellular S1P levels (By similarity).

Enzyme or complex: Sphingosine-1-phosphate phosphatase 2 (Sphingosine-1-phosphate phosphatase 1, Sgpp1, UniProt Q99P55)